UDP-N-acetyl-alpha-D-glucosamine biosynthesis in Oleispira antarctica RB-8

Class: Nucleotide-sugar biosynthesis. Proteins placed by automatic annotation (unreviewed entries).

Sub-pathway: UDP-N-acetyl-alpha-D-glucosamine from N-acetyl-alpha-D-glucosamine 1-phosphate
Step 1 of 1: UDP-N-acetylglucosamine diphosphorylase (EC 2.7.7.23); glucosamine-1-phosphate N-acetyltransferase (EC 2.3.1.157). Genes: glmU (OLEAN_C38950, R4YS80)
  N-acetyl-alpha-D-glucosamine 1-phosphate + UTP + H(+) = UDP-N-acetyl-alpha-D-glucosamine + diphosphate [RHEA:13509]
  alpha-D-glucosamine 1-phosphate + acetyl-CoA = N-acetyl-alpha-D-glucosamine 1-phosphate + CoA + H(+) [RHEA:13725]
